DNA replication - Brevibacillus brevis
KEGG pathway bbe03030
Organism: Brevibacillus brevis (Prokaryotes > Bacteria > Bacilli > Brevibacillus)
Projected from a reference pathway through KEGG orthologs, so not all of it need apply to this organism.
Class: Genetic Information Processing > Replication and repair

## Genes
- BBR47_09030: hypothetical protein [K02342; EC 2.7.7.7]
- dnaE (BBR47_13770): DNA polymerase III alpha subunit [K02337; EC 2.7.7.7]
- polC (BBR47_34380): DNA polymerase III alpha subunit [K03763; EC 2.7.7.7]
- dnaX (BBR47_00640): DNA polymerase III gamma and tau subunits [K02343; EC 2.7.7.7]
- holB (BBR47_00780): DNA polymerase III delta' subunit [K02341; EC 2.7.7.7]
- yqeN (BBR47_20020): conserved hypothetical protein [K02340; EC 2.7.7.7]
- dnaN (BBR47_00020): DNA polymerase III beta subunit [K02338; EC 2.7.7.7]
- BBR47_29060: probable replicative DNA helicase [K02314; EC 5.6.2.3]
- BBR47_53880: probable replicative DNA helicase [K02314; EC 5.6.2.3]
- dnaC (BBR47_59180): replicative DNA helicase [K02314; EC 5.6.2.3]
- dnaG (BBR47_20730): DNA primase [K02316; EC 2.7.7.101]
- ssb (BBR47_59230): single-strand binding protein [K03111]
- rnhA (BBR47_10730): ribonuclease H [K03469; EC 3.1.26.4]
- rnhB (BBR47_36090): ribonuclease HII [K03470; EC 3.1.26.4]
- polA (BBR47_14050): DNA polymerase I [K02335; EC 2.7.7.7]
- ligA (BBR47_06860): NAD-dependent DNA ligase [K01972; EC 6.5.1.2]
